Organism: Arabidopsis thaliana
Source: MapMan bin assignment (PLAZA 5.0)

D-galactokinase (1):
- GALK (Mevalonate/galactokinase family protein)

MapMan bin: Carbohydrate metabolism > galactose metabolism
Identifier: 3.7
Parent bin: Carbohydrate metabolism
Child terms with annotated genes: Carbohydrate metabolism > galactose metabolism > D-galactokinase (1)
